S-adenosyl-L-methionine biosynthesis in Pleurotus ostreatus

Class: Amino-acid biosynthesis. Proteins placed by automatic annotation (unreviewed entries).

Sub-pathway: S-adenosyl-L-methionine from L-methionine
Step 1 of 1: methionine adenosyltransferase (EC 2.5.1.6). Genes: SAM2 (PC9H_000946, A0A8H7DXA8)
  L-methionine + ATP + H2O = S-adenosyl-L-methionine + phosphate + diphosphate [RHEA:21080]

Not placed at a step:
Other members. Genes: PC9H_008488 (A0A8H7DQM3)
